One subsystem of EMBL GEMs Flavobacterium saccharophilum DSM 1811, a genome-scale metabolic model of Flavobacterium saccharophilum DSM 1811: 3 reactions and 1 gene.
The model file names no subsystems; reactions are grouped by the subsystem or pathway that their identifiers have in BiGG, VMH, KEGG or MetaCyc, so a group may be only a fragment of its pathway.

reaction | equation | compartment | EC | gene rule | PMID
Benzyl alcohol dehydrogenase | NAD+ + Benzyl alcohol <=> H+ + NADH + Benzaldehyde | cytosol | 1.1.1.90 | - | -
Benzaldehyde dehydrogenase | H2O + NAD+ + Benzaldehyde => 2 H+ + NADH + Benzoate | cytosol | 1.2.1.29 | WP_072974128.1 | -
VNDH 2 | H2O + NAD+ + 4-Hydroxybenzaldehyde => 4-Hydroxybenzoate + 2 H+ + NADH | cytosol | 1.2.1.64 | WP_072974128.1 | -

Subsystem: Aromatic Compound degradation